A KEGG organism pathway
Organism: Nocardia terpenica (Prokaryotes > Bacteria > Actinomycetota > Nocardia)
Projected from a reference pathway through KEGG orthologs, so not all of it need apply to this organism.

[Reactions]
  L-Methionine => S-Adenosyl-L-methionine. Orthophosphate + Diphosphate + S-Adenosyl-L-methionine <=> ATP + L-Methionine + H2O (R00177, EC 2.5.1.6). Catalysed by S-adenosylmethionine synthetase: CRH09_22435.
  cis-beta-D-Glucosyl-2-hydroxycinnamate => cis-2-Hydroxycinnamate. cis-beta-D-Glucosyl-2-hydroxycinnamate + H2O <=> cis-2-Hydroxycinnamate + D-Glucose (R04998, EC 3.2.1.21). Catalysed by beta-glucosidase: CRH09_16080; beta-glucosidase: CRH09_29390, CRH09_20875, CRH09_34470.

Name of this pathway: Biosynthesis of various plant secondary metabolites - Nocardia terpenica
KEGG pathway ntp00999
Class: Metabolism > Biosynthesis of other secondary metabolites
